Redox Metabolism in Yuhushiella deserti CGMCC 4 5579
Subsystem of EMBL GEMs Yuhushiella deserti CGMCC 4 5579, a genome-scale metabolic model of Yuhushiella deserti CGMCC 4 5579. It holds 8 reactions and 11 genes.
The model file names no subsystems; reactions are grouped by the subsystem or pathway that their identifiers have in BiGG, VMH, KEGG or MetaCyc, so a group may be only a fragment of its pathway.

1. BMNMSHS
   Mycothiol (reduced) + Bimane => 2 H+ + Bimane conjugated mycothiol (mtb)  (cytosol)

2. Cys-1D-myo-inositol 2-deoxy-D-glucopyranoside synthase (CIGAMS)
   ATP + L-Cysteine + 1D-myo-inositol 2-deoxy-D-glucopyranoside => AMP + 2 H+ + Diphosphate + Cys-1D-myo-inositol 2-deoxy-D-glucopyranoside  (cytosol)
   Genes: WP_092534401.1

3. CYTBD2
   2 H+ [cytosol] + Menaquinol 8 [cytosol] + 0.5 O2 [cytosol] => H2O [cytosol] + Menaquinone 8 [cytosol] + 2 H+ [extracellular space]
   Genes: WP_092532436.1 and WP_092532880.1 and WP_092532883.1 and WP_092532886.1

4. Formyl coa hydrolase (FCOAH2), EC 3.1.2.10
   Formyl-CoA + H2O => CoA + Formate + H+  (cytosol)
   Genes: WP_092530761.1

5. MYCTR
   NADP+ + 2 Mycothiol (reduced) <=> H+ + NADPH + Mycothiol (oxidized - dimer)  (cytosol)
   Genes: WP_092526450.1

6. MYCTR2
   Oxidized glutathione + 2 Mycothiol (reduced) <=> 2 Reduced glutathione + Mycothiol (oxidized - dimer)  (cytosol)
   Genes: WP_092526450.1

7. Peroxidase (multiple substrates) (PRDX), EC 1.11.1.7
   Hydrogen peroxide + Methanol => Formaldehyde + 2 H2O  (cytosol)
   Genes: WP_092536287.1

8. Aldehyde dehydrogenase  formaldehyde  NAD (ALDD1), EC 1.2.1.46
   Formaldehyde + H2O + NAD+ => Formate + 2 H+ + NADH  (cytosol)
   Genes: WP_092531100.1 or WP_092531177.1 or WP_092531560.1

Genes: WP_092531100.1, WP_092531177.1, WP_092531560.1, WP_092534401.1, WP_092532436.1, WP_092532880.1, WP_092532883.1, WP_092532886.1, WP_092530761.1, WP_092526450.1, WP_092536287.1